# Arnt
Organism: Mus musculus (translated from human by orthology)
Identifier: P53762
Protein name: Aryl hydrocarbon receptor nuclear translocator

Regulation collected from pathway and interaction resources:
1. Sim2 (Single-minded homolog 2) activates Arnt [HINT, HPRD, Lit-BM-17, SIGNOR; PMID 14701734, 27472814, 33961781, 9020169, 9271372, 11782478]
2. Hif1an (Hypoxia-inducible factor 1-alpha inhibitor) acts on Arnt [ACSN, InnateDB; PMID 11641274, 12042299, 12080085, 12215170, 24145445]
3. Csnk2a1 (Casein kinase II subunit alpha) inhibits (majority of sources) or activates Arnt [HPRD, HPRD-phos, PhosphoPoint, PhosphoSite, SIGNOR, Wang, iPTMnet, phosphoELM; PMID 16129408, 18669648, 34912030]
4. Sim1 (Single-minded homolog 1) activates (majority of sources) or inhibits Arnt [HINT, HPRD, Lit-BM-17, SIGNOR; PMID 27472814, 9020169, 11782478]
5. Ep300 (Histone acetyltransferase p300) activates Arnt [HPRD, SPIKE, Wang; PMID 10999956, 12573436]
6. Akt1 (RAC-alpha serine/threonine-protein kinase) activates Arnt [HINT, Wang; PMID 15833858]
7. Apex1 (DNA repair nuclease/redox regulator APEX1) activates Arnt [SPIKE, Wang; PMID 10671489]
8. Crebbp activates Arnt [SPIKE, Wang; PMID 12573436]
9. Hey2 (Hairy/enhancer-of-split related with YRPW motif protein 2) inhibits Arnt [HPRD, MPPI, Wang; PMID 10692439]
10. Senp6 (Sentrin-specific protease 6) acts on Arnt [HPRD, HPRD-phos; PMID 12354770]
11. Stat1 activates Arnt [SPIKE; PMID 19646959]
12. Txn (Thioredoxin) activates Arnt [SPIKE; PMID 19737086]
13. Ube2i (SUMO-conjugating enzyme UBC9) acts on Arnt [HPRD, HPRD-phos; PMID 12354770]
14. Signalling regulators without a cited paper, each inhibits Arnt: Asph [Wang]
15. Ahr induces transcription of Arnt [ExTRI, TRRUST, DoRothEA confidence D; PMID 11238907, 14529614, 19255421, 23196670, 8631989]
16. Hif1a (Hypoxia-inducible factor 1-alpha) induces transcription of Arnt [ExTRI, TRRUST, DoRothEA confidence D; PMID 12239177, 20440072]
17. Ar (Androgen receptor) regulates transcription of Arnt [HTRIdb; PMID 20610535]
18. E2f2 (Transcription factor E2F2) induces transcription of Arnt [ExTRI, NTNU.Curated; PMID 20573986]
19. Foxp3 (Forkhead box protein P3) regulates transcription of Arnt [HTRIdb; PMID 20554955]
20. Mlx represses transcription of Arnt [ExTRI, NTNU.Curated; PMID 19833882]
21. Mlxipl (Carbohydrate-responsive element-binding protein) represses transcription of Arnt [ExTRI, NTNU.Curated; PMID 19833882]
22. Phb2 (Prohibitin-2) represses transcription of Arnt [TRRUST; PMID 21256954]
23. Phosphorylation at Ser77 by Csnk2a1 [HPRD, KEA, PhosphoSite, SIGNOR, phosphoELM; PMID 16129408, 18669648]; Csnk2a2 [SIGNOR; PMID 16129408]
24. Sumoylation at Lys245 by Ube2i [HPRD; PMID 12354770]
25. Binding partners, no direction known: A0A0R4J020 [HPRD, Lit-BM-17, SPIKE; PMID 9887096]; Aip [HINT, HPRD; PMID 11259606, 9111057]; Arnt [HINT, HPRD, MPPI; PMID 16181639, 16520375, 23240775, 25627682, 26226049, 8927054, 9704006, 11502749, 12354770]; Epas1 [BioGRID, DIP, HINT, HPRD, IntAct, KEGG, Lit-BM-17, MPPI, SPIKE, Wang; PMID 15192019, 19129502, 32461361, 19196990, 23434853, 11018023, 14668441, 16181639, 19845609, 19950993, 23363003, 23796364, 25627682, 26160453, 26226049, 27595393, 27635045, 37403966, 9079689, 9113979, 9576906, 9704006, 23275444]; Esr1 [HINT, HPRD; PMID 15837795, 9611253]; Gtf2f2 [HPRD, SPIKE; PMID 8794892]; Hey1 [HPRD, MPPI; PMID 10692439]; Hif3a [HINT, InnateDB; PMID 16126907, 26160453]; Ncoa1 [HPRD, Lit-BM-17, Wang; PMID 10594042, 12024042]; Ncoa2 [HPRD, Lit-BM-17, SPIKE; PMID 12024042]; Ncor2 [HPRD, SPIKE; PMID 10395741, 17145710]; Npas4 [HINT, HPRD, SPIKE; PMID 14701734, 27472814]; Smad9 [HPRD, SPIKE; PMID 15231748]; Sp1 [SPIKE, Wang; PMID 10471301]; Trip11 [BioGRID, HINT, HPRD; PMID 23240775, 15485806, 19324882, 21512126]